# External stimuli response > light > red/far red light > PHY-A translocation regulator (FHY1/FHL)

Organism: Gossypium hirsutum
Source: MapMan bin assignment (PLAZA 5.0)

Genes assigned to this bin (3):
- Gohir.A13G092305
- Gohir.A13G092310
- Gohir.D13G098400

Identifier: 26.1.1.2
Parent bin: External stimuli response > light > red/far red light
